L-lysine biosynthesis via DAP pathway in Photobacterium ganghwense

Class: Amino-acid biosynthesis. Proteins placed by automatic annotation (unreviewed entries).

Sub-pathway: (S)-tetrahydrodipicolinate from L-aspartate
Step 1 of 4: aspartate kinase (EC 2.7.2.4). Genes: ABT57_24460 (A0A0J1JN35), ABT57_19150 (A0A0J1JW52)
  L-aspartate + ATP = 4-phospho-L-aspartate + ADP [RHEA:23776]
Step 1 of 4: aspartate kinase (EC 2.7.2.4); homoserine dehydrogenase (EC 1.1.1.3). Genes: metL (ABT57_20760, A0A0J1H1F6), thrA (ABT57_16925, A0A0J1H7B2)
  L-aspartate + ATP = 4-phospho-L-aspartate + ADP [RHEA:23776]
  L-homoserine + NAD(+) = L-aspartate 4-semialdehyde + NADH + H(+) [RHEA:15757]
  L-homoserine + NADP(+) = L-aspartate 4-semialdehyde + NADPH + H(+) [RHEA:15761]
Step 2 of 4: aspartate-semialdehyde dehydrogenase (EC 1.2.1.11). Genes: asd (ABT57_22690, A0A0J1GZ91), asd (ABT57_04585, A0A0J1HGJ4)
  L-aspartate 4-semialdehyde + phosphate + NADP(+) = 4-phospho-L-aspartate + NADPH + H(+) [RHEA:24284]
Step 3 of 4: 4-hydroxy-tetrahydrodipicolinate synthase (EC 4.3.3.7). Genes: dapA (ABT57_18545, A0A0J1H4R8), ABT57_16315 (A0A0J1H9I0)
  L-aspartate 4-semialdehyde + pyruvate = (2S,4S)-4-hydroxy-2,3,4,5-tetrahydrodipicolinate + H2O + H(+) [RHEA:34171]
Step 4 of 4: 4-hydroxy-tetrahydrodipicolinate reductase (EC 1.17.1.8). Genes: dapB (ABT57_17140, A0A0J1JZF8)
  (S)-2,3,4,5-tetrahydrodipicolinate + NAD(+) + H2O = (2S,4S)-4-hydroxy-2,3,4,5-tetrahydrodipicolinate + NADH + H(+) [RHEA:35323]
  (S)-2,3,4,5-tetrahydrodipicolinate + NADP(+) + H2O = (2S,4S)-4-hydroxy-2,3,4,5-tetrahydrodipicolinate + NADPH + H(+) [RHEA:35331]

Sub-pathway: LL-2,6-diaminopimelate from (S)-tetrahydrodipicolinate (succinylase route)
Step 1 of 3: 2,3,4,5-tetrahydropyridine-2,6-dicarboxylate N-succinyltransferase (EC 2.3.1.117). Genes: dapD (ABT57_00420, A0A0J1KBR2)
  (S)-2,3,4,5-tetrahydrodipicolinate + succinyl-CoA + H2O = (S)-2-succinylamino-6-oxoheptanedioate + CoA [RHEA:17325]
Step 3 of 3: succinyl-diaminopimelate desuccinylase (EC 3.5.1.18). Genes: dapE (ABT57_03980, A0A0J1HHG2)
  N-succinyl-(2S,6S)-2,6-diaminopimelate + H2O = (2S,6S)-2,6-diaminopimelate + succinate [RHEA:22608]

Sub-pathway: DL-2,6-diaminopimelate from LL-2,6-diaminopimelate
Step 1 of 1: diaminopimelate epimerase (EC 5.1.1.7). Genes: dapF (ABT57_20175, A0A0J1H2R8)
  (2S,6S)-2,6-diaminopimelate = meso-2,6-diaminopimelate [RHEA:15393]

Sub-pathway: L-lysine from DL-2,6-diaminopimelate
Step 1 of 1: diaminopimelate decarboxylase (EC 4.1.1.20). Genes: lysA (ABT57_20170, A0A0J1JUU1)
  meso-2,6-diaminopimelate + H(+) = L-lysine + CO2 [RHEA:15101]
